Organism: Veillonella criceti. Proteins placed by automatic annotation (unreviewed entries).

Member: phosphate propanoyltransferase (EC 2.3.1.222). Genes: pduL (NCTC12020_01594, A0A380NNP5)
  propanoyl-CoA + phosphate = propanoyl phosphate + CoA [RHEA:28046]

Pathway: 1,2-propanediol degradation (polyol metabolism) in Veillonella criceti.
